Pathway: Nitrogen metabolism - Reichenbachiella agarivorans
KEGG pathway rek00910
Organism: Reichenbachiella agarivorans (Prokaryotes > Bacteria > Bacteroidota > Reichenbachiella)
Derived from the reference map by orthology, which does not show that the pathway is active here.
Class: Metabolism > Energy metabolism

The biological process of the nitrogen cycle is a complex interplay among different microorganisms catalyzing different reactions, where nitrogen is found in various oxidation states ranging from +5 in nitrate to -3 in ammonia. The core nitrogen cycle involves four reduction pathways and two oxidation pathways. Nitrogen fixation is the process of reducing atmospheric molecular nitrogen to ammonia, a biologically useful reduced form incorporated into amino acids and other vital compounds. The ability of fixing atmospheric nitrogen by the nitrogenase enzyme complex is present in restricted prokaryotes (diazotrophs). The other reduction pathways are assimilatory nitrate reduction and dissimilatory nitrate reduction both for conversion to ammonia, and denitrification. Denitrification is a respiration in which nitrate or nitrite is reduced as a terminal electron acceptor under low oxygen or anoxic conditions, producing gaseous nitrogen compounds (N2, NO and N2O) to the atmosphere. The two oxidation pathways are nitrification and anaerobic ammonium oxidation (anammox). Nitrification is the oxidation of ammonia (NH3) with oxygen into nitrite followed by the oxidation of nitrite into nitrate. The first step is performed by ammonia-oxidizing microorganisms (e.g., Nitrosomonas and Nitrosococcus) and the second step by nitrite-oxidizing microorganisms (e.g., Nitrobacter). Anammox is a biochemical process of oxidizing ammonium (NH4+) into dinitrogen gas (N2) using nitrite as an electron acceptor. It occurs in the anammoxosome, a membrane bound compartment inside the cytoplasm, of anammox bacteria (e.g., Planctomycetes).

## Dissimilatory nitrate reduction, nitrate => ammonia (module M00530, partly present)
1. Nitrate => Nitrite. Reaction R00798 or R09497 or R03071. No gene is listed for this step.
2. Nitrite => Ammonia. Ammonia + 3 NAD+ + 2 H2O <=> Nitrite + 3 NADH + 3 H+ (R00787, EC 1.7.1.15). Catalysed by nitrite reductase (NADH) large subunit: nirB (N6H18_15905); nitrite reductase (NADH) small subunit: nirD (N6H18_15910). Alternatively: Ammonia + 2 H2O + 6 Ferricytochrome c <=> Nitrite + 6 Ferrocytochrome c + 6 H+ (R05712, EC 1.7.2.2). Catalysed by nitrite reductase (cytochrome c-552): nrfA (N6H18_10660); cytochrome c nitrite reductase small subunit: nrfH (N6H18_10665).

## Further reactions
Ammonia => L-Glutamine. ATP + L-Glutamate + Ammonia <=> ADP + Orthophosphate + L-Glutamine (R00253, EC 6.3.1.2). Catalysed by glutamine synthetase: N6H18_03310, N6H18_04235.
L-Glutamate <=> Ammonia. L-Glutamate + NAD+ + H2O <=> 2-Oxoglutarate + Ammonia + NADH + H+ (R00243, EC 1.4.1.3). Catalysed by glutamate dehydrogenase (NAD(P)+): N6H18_05935.
L-Glutamate <=> Ammonia. L-Glutamate + NADP+ + H2O <=> 2-Oxoglutarate + Ammonia + NADPH + H+ (R00248, EC 1.4.1.13, 1.4.1.3). Catalysed by glutamate dehydrogenase (NAD(P)+): N6H18_05935; glutamate synthase (NADPH) large chain: gltB (N6H18_05135); glutamate synthase (NADPH) small chain: N6H18_05130.
L-Glutamine => L-Glutamate. 2 L-Glutamate + NADP+ <=> L-Glutamine + 2-Oxoglutarate + NADPH + H+ (R00114, EC 1.4.1.13). Catalysed by glutamate synthase (NADPH) large chain: gltB; glutamate synthase (NADPH) small chain: N6H18_05130.
CO2 => HCO3-. HCO3- + H+ <=> CO2 + H2O (R10092, EC 4.2.1.1). Catalysed by carbonic anhydrase: N6H18_08390, N6H18_15970.

## Other genes on the map
N6H18_04965: MFS transporter [K02575]
N6H18_04935: ABC transporter substrate-binding protein [K15576]
N6H18_04940: ABC transporter permease subunit [K15577]
N6H18_04950: ABC transporter ATP-binding protein [K15579]
